Pathway: Arginine and proline metabolism - Eublepharis macularius (Leopard gecko)
KEGG pathway emc00330
Organism: Eublepharis macularius (Leopard gecko) (Eukaryotes > Animals > Reptiles > Squamata)
Derived from the reference map by orthology, which does not show that the pathway is active here.
Class: Metabolism > Amino acid metabolism

[Proline metabolism (module M00972, complete in this genome)]
1. L-Ornithine <=> L-Glutamate 5-semialdehyde. L-Ornithine + 2-Oxoglutarate <=> L-Glutamate 5-semialdehyde + L-Glutamate (R00667, EC 2.6.1.13). Catalysed by ornithine--oxo-acid transaminase: OAT (129331965).
2. L-Glutamate 5-semialdehyde <=> (S)-1-Pyrroline-5-carboxylate. L-Glutamate 5-semialdehyde <=> (S)-1-Pyrroline-5-carboxylate + H2O (R03314). Non-enzymatic.
3. (S)-1-Pyrroline-5-carboxylate <=> L-Proline. L-Proline + NAD+ <=> (S)-1-Pyrroline-5-carboxylate + NADH + H+ (R01248, EC 1.5.1.2). Catalysed by pyrroline-5-carboxylate reductase: PYCR1 (129328395), PYCR3 (129333663). Alternatively: L-Proline + NADP+ <=> (S)-1-Pyrroline-5-carboxylate + NADPH + H+ (R01251, EC 1.5.1.2). Catalysed by pyrroline-5-carboxylate reductase: PYCR1, PYCR3.
4. L-Proline => (S)-1-Pyrroline-5-carboxylate. L-Proline + Quinone <=> (S)-1-Pyrroline-5-carboxylate + Hydroquinone (R01253, EC 1.5.5.2). Catalysed by proline dehydrogenase: PRODH (129341274).

[Creatine pathway (module M00047, complete in this genome)]
1. L-Arginine <=> Guanidinoacetate. L-Arginine + Glycine <=> L-Ornithine + Guanidinoacetate (R00565, EC 2.1.4.1). Catalysed by glycine amidinotransferase: GATM (129345396).
2. Guanidinoacetate => Creatine. S-Adenosyl-L-methionine + Guanidinoacetate <=> S-Adenosyl-L-homocysteine + Creatine (R01883, EC 2.1.1.2). Catalysed by guanidinoacetate N-methyltransferase: GAMT (129329798).
3. Creatine => Phosphocreatine. ATP + Creatine <=> ADP + Phosphocreatine (R01881, EC 2.7.3.2). Catalysed by creatine kinase: CKB (129324902), CKMT2 (129334981), CKMT1A (129345820); creatine kinase M-type: CKM (129343503).
4. Phosphocreatine => Creatinine. Phosphocreatine <=> Creatinine + Orthophosphate (R07420). Non-enzymatic.

[Proline biosynthesis, glutamate => proline (module M00015, complete in this genome)]
1. L-Glutamate => L-Glutamyl 5-phosphate. ATP + L-Glutamate <=> ADP + L-Glutamyl 5-phosphate (R00239, EC 2.7.2.11). Catalysed by delta-1-pyrroline-5-carboxylate synthetase: ALDH18A1 (129332286).
2. L-Glutamyl 5-phosphate => L-Glutamate 5-semialdehyde. L-Glutamate 5-semialdehyde + Orthophosphate + NADP+ <=> L-Glutamyl 5-phosphate + NADPH + H+ (R03313, EC 1.2.1.41). Catalysed by delta-1-pyrroline-5-carboxylate synthetase: ALDH18A1.
3. L-Glutamate 5-semialdehyde <=> (S)-1-Pyrroline-5-carboxylate. L-Glutamate 5-semialdehyde <=> (S)-1-Pyrroline-5-carboxylate + H2O (R03314). Non-enzymatic.
4. (S)-1-Pyrroline-5-carboxylate <=> L-Proline. Reaction R01251 (PYCR1, PYCR3), as in step 3 of module M00972.

[Polyamine biosynthesis, arginine => ornithine => putrescine (module M00134, complete in this genome)]
1. L-Arginine => L-Ornithine. L-Arginine + H2O <=> L-Ornithine + Urea (R00551, EC 3.5.3.1). Catalysed by arginase: ARG2 (129324917).
2. L-Ornithine => Putrescine. L-Ornithine <=> Putrescine + CO2 (R00670, EC 4.1.1.17). Catalysed by ornithine decarboxylase: ODC1 (129331005).

[GABA biosynthesis, eukaryotes, putrescine => GABA (module M00135, complete in this genome)]
1. Putrescine => N-Acetylputrescine. Reaction R01156. No gene is listed for this step.
2. N-Acetylputrescine => N4-Acetylaminobutanal. N-Acetylputrescine + H2O + Oxygen <=> N4-Acetylaminobutanal + Ammonia + Hydrogen peroxide (R04025, EC 1.4.3.4). Catalysed by monoamine oxidase: MAOA (129325685), 129325992.
3. N4-Acetylaminobutanal => 4-Acetamidobutanoate. N4-Acetylaminobutanal + NAD+ + H2O <=> 4-Acetamidobutanoate + NADH + H+ (R05050, EC 1.2.1.3). Catalysed by aldehyde dehydrogenase (NAD+): ALDH16A1 (129338381), ALDH2 (129341103), ALDH3A2 (129344777); aldehyde dehydrogenase family 9 member A1: 129324783, 129324901, 129330169; aldehyde dehydrogenase family 7 member A1: ALDH7A1 (129334560).
4. 4-Acetamidobutanoate => 4-Aminobutanoate. Reaction R01987. No gene is listed for this step.

[Polyamine biosynthesis, arginine => agmatine => putrescine => spermidine (module M00133, partly present)]
1. L-Arginine => Agmatine. L-Arginine <=> Agmatine + CO2 (R00566, EC 4.1.1.19). Catalysed by arginine decarboxylase: AZIN2 (129343157).
2. Agmatine => Putrescine. Reaction R01157. No gene is listed for this step.
3. New starting compound: S-Adenosyl-L-methionine => S-Adenosylmethioninamine. S-Adenosyl-L-methionine + H+ <=> S-Adenosylmethioninamine + CO2 (R00178, EC 4.1.1.50). Catalysed by S-adenosylmethionine decarboxylase: AMD1 (129326070).
4. S-Adenosylmethioninamine + Putrescine => Spermidine. S-Adenosylmethioninamine + Putrescine <=> 5'-Methylthioadenosine + Spermidine (R01920, EC 2.5.1.16). Catalysed by spermidine synthase: SRM (129344667).

[Further reactions]
* L-Glutamate 5-semialdehyde => L-Glutamate. L-Glutamate 5-semialdehyde + NADP+ + H2O <=> L-Glutamate + NADPH + H+ (R13148, EC 1.2.1.88). Catalysed by 1-pyrroline-5-carboxylate dehydrogenase: ALDH4A1 (129344810).
* L-Arginine => N(omega)-Hydroxyarginine. L-Arginine + Oxygen + NADPH + H+ <=> N(omega)-Hydroxyarginine + NADP+ + H2O (R00558, EC 1.14.13.39). Catalysed by nitric-oxide synthase, brain: NOS1 (129341149); nitric-oxide synthase, inducible: NOS2 (129344471); nitric-oxide synthase, endothelial: NOS3 (129337473).
* N(omega)-Hydroxyarginine => Nitric oxide. NADPH + 2 N(omega)-Hydroxyarginine + 2 Oxygen + H+ <=> NADP+ + 2 Nitric oxide + 2 L-Citrulline + 2 H2O (R00111, EC 1.14.13.39). Catalysed by nitric-oxide synthase, brain: NOS1; nitric-oxide synthase, inducible: NOS2; nitric-oxide synthase, endothelial: NOS3.
* 4-Guanidinobutanoate <=> 4-Aminobutanoate. 4-Guanidinobutanoate + H2O <=> 4-Aminobutanoate + Urea (R01990, EC 3.5.3.7). Catalysed by taurocyamine/4-guanidinobutanoate/3-guanidinopropanoate hydrolase: AGMAT (129345047).
* 4-Aminobutanoate => 4-Guanidinobutanoate. L-Arginine + 4-Aminobutanoate <=> L-Ornithine + 4-Guanidinobutanoate (R01989, EC 2.1.4.1). Catalysed by glycine amidinotransferase: GATM.
* 4-Aminobutanoate <=> Homocarnosine. ATP + L-Histidine + 4-Aminobutanoate <=> ADP + Orthophosphate + Homocarnosine (R01991, EC 6.3.2.11). Catalysed by carnosine synthase: CARNS1 (129323876).
* 4-Aminobutanoate => Homocarnosine. Homocarnosine + H2O <=> 4-Aminobutanoate + L-Histidine (R01992, EC 3.4.13.18, 3.4.13.20). Catalysed by beta-Ala-His dipeptidase: 129333683; cytosolic nonspecific dipeptidase: CNDP2 (129333156), 129333810.
* Putrescine => 4-Aminobutyraldehyde. Putrescine + Oxygen + H2O <=> 4-Aminobutyraldehyde + Ammonia + Hydrogen peroxide (R01151, EC 1.4.3.22). Catalysed by diamine oxidase: AOC1 (129337721).
* 4-Aminobutyraldehyde => 4-Aminobutanoate. 4-Aminobutyraldehyde + NADP+ + H2O <=> 4-Aminobutanoate + NADPH + H+ (R01986, EC 1.2.1.3). Catalysed by aldehyde dehydrogenase (NAD+): ALDH16A1, ALDH2, ALDH3A2; aldehyde dehydrogenase family 9 member A1: 129324783, 129324901, 129330169; aldehyde dehydrogenase family 7 member A1: ALDH7A1.
* 4-Aminobutyraldehyde => 4-Aminobutanoate. 4-Aminobutyraldehyde + NAD+ + H2O <=> 4-Aminobutanoate + NADH + H+ (R02549, EC 1.2.1.3). Catalysed by aldehyde dehydrogenase (NAD+): ALDH16A1, ALDH2, ALDH3A2; aldehyde dehydrogenase family 9 member A1: 129324783, 129324901, 129330169; aldehyde dehydrogenase family 7 member A1: ALDH7A1.
* Putrescine => N-Acetylputrescine. Acetyl-CoA + Putrescine <=> CoA + N-Acetylputrescine (R01154, EC 2.3.1.57). Catalysed by diamine N-acetyltransferase: SAT1 (129325687), 129340424, 129340426, 129340428, SATL1 (129340917).
* S-Adenosylmethioninamine + Spermidine => Spermine. S-Adenosylmethioninamine + Spermidine <=> 5'-Methylthioadenosine + Spermine (R02869, EC 2.5.1.22). Catalysed by spermine synthase: SMS (129326512).
* Spermine => Spermidine. Spermine + Oxygen + H2O <=> Spermidine + 3-Aminopropanal + Hydrogen peroxide (R09076, EC 1.5.3.16). Catalysed by spermine oxidase: SMOX (129336910).
* L-Glutamate 5-semialdehyde => L-Glutamate. L-Glutamate 5-semialdehyde + NAD+ + H2O <=> L-Glutamate + NADH + H+ (R00245, EC 1.2.1.88). Catalysed by 1-pyrroline-5-carboxylate dehydrogenase: ALDH4A1.
* (S)-1-Pyrroline-5-carboxylate => L-Glutamate. (S)-1-Pyrroline-5-carboxylate + NAD+ + 2 H2O <=> L-Glutamate + NADH + H+ (R00707, EC 1.2.1.88). Catalysed by 1-pyrroline-5-carboxylate dehydrogenase: ALDH4A1.
* L-Proline => Hydroxyproline. L-Proline + 2-Oxoglutarate + Oxygen <=> Hydroxyproline + Succinate + CO2 (R01252, EC 1.14.11.2). Catalysed by prolyl 4-hydroxylase: P4HA3 (129326105), P4HA2 (129327537), P4HA1 (129332259).
* Hydroxyproline => L-1-Pyrroline-3-hydroxy-5-carboxylate. Hydroxyproline + Quinone <=> L-1-Pyrroline-3-hydroxy-5-carboxylate + Hydroquinone (R03295, EC 1.5.5.3). Catalysed by hydroxyproline dehydrogenase: PRODH2 (129338259).
* L-1-Pyrroline-3-hydroxy-5-carboxylate => Hydroxyproline. Hydroxyproline + NAD+ <=> L-1-Pyrroline-3-hydroxy-5-carboxylate + NADH + H+ (R03291, EC 1.5.1.2). Catalysed by pyrroline-5-carboxylate reductase: PYCR1, PYCR3.
* L-1-Pyrroline-3-hydroxy-5-carboxylate => Hydroxyproline. Hydroxyproline + NADP+ <=> L-1-Pyrroline-3-hydroxy-5-carboxylate + NADPH + H+ (R03293, EC 1.5.1.2). Catalysed by pyrroline-5-carboxylate reductase: PYCR1, PYCR3.
* L-4-Hydroxyglutamate semialdehyde => L-erythro-4-Hydroxyglutamate. L-erythro-4-Hydroxyglutamate + NADH + H+ <=> L-4-Hydroxyglutamate semialdehyde + NAD+ + H2O (R05051, EC 1.2.1.88). Catalysed by 1-pyrroline-5-carboxylate dehydrogenase: ALDH4A1.
* L-erythro-4-Hydroxyglutamate => (4R)-4-Hydroxy-2-oxoglutarate. L-erythro-4-Hydroxyglutamate + 2-Oxoglutarate <=> (4R)-4-Hydroxy-2-oxoglutarate + L-Glutamate (R05052, EC 2.6.1.1). Catalysed by aspartate aminotransferase, cytoplasmic: GOT1 (129332810), GOT1L1 (129342486); aspartate aminotransferase, mitochondrial: GOT2 (129343920).
* (4R)-4-Hydroxy-2-oxoglutarate => Glyoxylate + Pyruvate. (4R)-4-Hydroxy-2-oxoglutarate <=> Pyruvate + Glyoxylate (R00471, EC 4.1.3.16). Catalysed by 4-hydroxy-2-oxoglutarate aldolase: HOGA1 (129331742).
* L-1-Pyrroline-3-hydroxy-5-carboxylate => L-erythro-4-Hydroxyglutamate. L-1-Pyrroline-3-hydroxy-5-carboxylate + NAD+ + 2 H2O <=> L-erythro-4-Hydroxyglutamate + NADH + H+ (R04444, EC 1.2.1.88). Catalysed by 1-pyrroline-5-carboxylate dehydrogenase: ALDH4A1.
* L-1-Pyrroline-3-hydroxy-5-carboxylate => L-erythro-4-Hydroxyglutamate. L-1-Pyrroline-3-hydroxy-5-carboxylate + NADP+ + 2 H2O <=> L-erythro-4-Hydroxyglutamate + NADPH + H+ (R04445, EC 1.2.1.88). Catalysed by 1-pyrroline-5-carboxylate dehydrogenase: ALDH4A1.
* D-Proline => 1-Pyrroline-2-carboxylate. D-Proline + Oxygen <=> 1-Pyrroline-2-carboxylate + Hydrogen peroxide (R02894, EC 1.4.3.3). Catalysed by D-amino-acid oxidase: DAO (129340861).
* Peptide => L-Proline. Peptide + H2O <=> L-Proline + Peptide (R00135, EC 3.4.11.5). Catalysed by cytosol aminopeptidase: LAP3 (129343222).
* trans-3-Hydroxy-L-proline => 1-Pyrroline-2-carboxylate. trans-3-Hydroxy-L-proline <=> 1-Pyrroline-2-carboxylate + H2O (R04374, EC 4.2.1.77). Catalysed by trans-L-3-hydroxyproline dehydratase: L3HYPDH (129324256).

[Modules complete in this genome]
* Polyamine biosynthesis, arginine => ornithine => putrescine (M00134)
* GABA biosynthesis, eukaryotes, putrescine => GABA (M00135)
* Creatine pathway (M00047)
* Proline biosynthesis, glutamate => proline (M00015)
* Proline degradation, proline => glutamate (M00970)
* Proline metabolism (M00972)
